Photosynthesis > calvin cycle > ribulose-1,5-bisphosphat carboxylase/oxygenase (RuBisCo) activity > RuBisCo regulation > rbcL-mRNA stability factor (MRL1)
Actinidia chinensis, MapMan bin assignment (PLAZA 5.0)

Identifier: 1.2.1.3.5
Parent bin: Photosynthesis > calvin cycle > ribulose-1,5-bisphosphat carboxylase/oxygenase (RuBisCo) activity > RuBisCo regulation

Genes assigned to this bin (1):
- Actinidia32089
